Organism: Photorhabdus thracensis. Proteins placed by automatic annotation (unreviewed entries).

Sub-pathway: D-glycero-alpha-D-manno-heptose 7-phosphate and D-glycero-beta-D-manno-heptose 7-phosphate from sedoheptulose 7-phosphate
Step 1 of 1: D-sedoheptulose-7-phosphate isomerase (EC 5.3.1.28). Genes: gmhA (VY86_11945, A0A0F7LPV7)
  2 D-sedoheptulose 7-phosphate = D-glycero-alpha-D-manno-heptose 7-phosphate + D-glycero-beta-D-manno-heptose 7-phosphate [RHEA:27489]

Pathway: D-glycero-D-manno-heptose 7-phosphate biosynthesis (carbohydrate biosynthesis) in Photorhabdus thracensis.
